Pathway: Butanoate metabolism - Brettanomyces nanus
KEGG pathway bnn00650
Organism: Brettanomyces nanus (Eukaryotes > Fungi > Ascomycetes > Pichiomycetes)
Genes are placed on KEGG's reference pathway by orthology. The organism may not use every step.
Class: Metabolism > Carbohydrate metabolism

[GABA (gamma-Aminobutyrate) shunt (module M00027, complete in this genome)]
Step 1: L-Glutamate => 4-Aminobutanoate. L-Glutamate <=> 4-Aminobutanoate + CO2 (R00261, EC 4.1.1.15). Catalysed by glutamate decarboxylase: FOA43_003033, FOA43_003907.
Step 2: 4-Aminobutanoate <=> Succinate semialdehyde. 4-Aminobutanoate + 2-Oxoglutarate <=> Succinate semialdehyde + L-Glutamate (R01648, EC 2.6.1.19). Catalysed by 4-aminobutyrate aminotransferase / (S)-3-amino-2-methylpropionate transaminase: FOA43_002858, FOA43_000635.
Step 3: Succinate semialdehyde => Succinate. Succinate semialdehyde + NAD+ + H2O <=> Succinate + NADH + H+ (R00713, EC 1.2.1.16). Catalysed by succinate-semialdehyde dehydrogenase / glutarate-semialdehyde dehydrogenase: FOA43_003790, FOA43_000308. Alternatively: Succinate semialdehyde + NADP+ + H2O <=> Succinate + NADPH + H+ (R00714, EC 1.2.1.16, 1.2.1.79). Catalysed by succinate-semialdehyde dehydrogenase / glutarate-semialdehyde dehydrogenase: FOA43_003790, FOA43_000308.

[Further reactions]
* Acetyl-CoA <=> Acetoacetyl-CoA. 2 Acetyl-CoA <=> CoA + Acetoacetyl-CoA (R00238, EC 2.3.1.9). Catalysed by acetyl-CoA C-acetyltransferase: FOA43_001856.
* Acetoacetyl-CoA + Acetyl-CoA => (S)-3-Hydroxy-3-methylglutaryl-CoA. (S)-3-Hydroxy-3-methylglutaryl-CoA + CoA <=> Acetyl-CoA + H2O + Acetoacetyl-CoA (R01978, EC 2.3.3.10). Catalysed by hydroxymethylglutaryl-CoA synthase: ERG13 (FOA43_002555).
* Propan-2-ol <=> Acetone. Propan-2-ol + NAD+ <=> Acetone + NADH + H+ (R10703, EC 1.1.1.-). Catalysed by alcohol dehydrogenase: FOA43_001862.
* Pyruvate => (S)-2-Acetolactate. (S)-2-Acetolactate + CO2 <=> 2 Pyruvate (R00226, EC 2.2.1.6). Catalysed by acetolactate synthase I/II/III large subunit: ILV2 (FOA43_000702); acetolactate synthase I/III small subunit: ILV6 (FOA43_004174).
* (R)-Acetoin <=> (R,R)-Butane-2,3-diol. (R,R)-Butane-2,3-diol + NAD+ <=> (R)-Acetoin + NADH + H+ (R02946, EC 1.1.1.4). Catalysed by (R,R)-butanediol dehydrogenase / meso-butanediol dehydrogenase / diacetyl reductase: FOA43_002994, FOA43_003672.
* Diacetyl => (R)-Acetoin. (R)-Acetoin + NAD+ <=> Diacetyl + NADH + H+ (R02855, EC 1.1.1.303). Catalysed by (R,R)-butanediol dehydrogenase / meso-butanediol dehydrogenase / diacetyl reductase: FOA43_002994, FOA43_003672.
* 2-Oxoglutarate => 2-Hydroxyglutarate. 2-Hydroxyglutarate + FAD <=> 2-Oxoglutarate + FADH2 (R03534, EC 1.1.99.2). Catalysed by 2-hydroxyglutarate dehydrogenase: FOA43_002736.
* meso-2,3-Butanediol <=> (S)-Acetoin. meso-2,3-Butanediol + NAD+ <=> (S)-Acetoin + NADH + H+ (R10504, EC 1.1.1.-). Catalysed by (R,R)-butanediol dehydrogenase / meso-butanediol dehydrogenase / diacetyl reductase: FOA43_002994, FOA43_003672.

[Modules complete in this genome]
* GABA (gamma-Aminobutyrate) shunt (M00027)
